Organism: Strongyloides papillosus. Proteins placed by automatic annotation (unreviewed entries).

Other members. Genes: A0A0N5B1Z4, A0A0N5B8G3, A0A0N5BR70

Pathway: glycogen metabolism (glycan biosynthesis) in Strongyloides papillosus.
